# Predicted complex TCP11L2-TUBAL3
Organism: Homo sapiens
Complex Portal accession: CPX-14033

Components:
TUBAL3 (Tubulin alpha chain-like 3, UniProt A6NHL2)
TCP11L2 (T-complex protein 11-like protein 2, UniProt Q8N4U5)

hu.MAP: huMAP3_06491.1
Evidence: machine learning method evidence used in automatic assertion (ECO:0008004)